Organism: Roseicitreum antarcticum ZS2-28, genome GCF_014681765.1 (Alphaproteobacteria); 10 of 10 orthologous groups of one pathway present.

- PyrB, Asparta (COG0540; Hte carbamoyltransferase, catalytic subunit): H9529_RS12470 (WP_092884720.1, 318 aa)
- PyrC, Dihydroorotase (COG0418; EC 3.5.2.3): H9529_RS06825 (WP_092887997.1, 356 aa)
- AllB, Dihydroorotase (COG0044; EC 3.5.2.3): H9529_RS03970 (WP_092889593.1, 484 aa), H9529_RS08775 (WP_092891644.1, 462 aa), H9529_RS09015 (WP_092891828.1, 461 aa), H9529_RS12455 (WP_092884714.1, 427 aa)
- PyrD, Dihydroorotate dehydrogenase (COG0167; EC 1.3.5.2): H9529_RS05650 (WP_092890791.1, 434 aa), H9529_RS12290 (WP_092884668.1, 344 aa), H9529_RS20000 (WP_092888518.1, 312 aa)
- PyrE, Orotate phosphoribosyltransferase (COG0461; EC 2.4.2.10): H9529_RS06295 (WP_092891033.1, 224 aa), H9529_RS19990 (WP_092888524.1, 234 aa)
- PyrF, Orotidine-5'-phosphate decarboxylase (COG0284; EC 4.1.1.23): H9529_RS07505 (WP_092887637.1, 245 aa)
- Adk, Adenylate kinase (COG0563; EC 2.7.4.3): H9529_RS05950 (WP_176847184.1, 228 aa)
- PyrH, Uridylate kinase (COG0528; EC 2.7.4.22): H9529_RS15250 (WP_092886609.1, 242 aa)
- Ndk, Nucleoside diphosphate kinase (COG0105; EC 2.7.4.6): H9529_RS06890 (WP_092887961.1, 140 aa)
- PyrG, CTP synthase (UTP-ammonia lyase) (COG0504; EC 6.3.4.2): H9529_RS13670 (WP_092885116.1, 547 aa)

Pathway or system: Pyrimidine biosynthesis.
